Threonine and Lysine Metabolism in Cryobacterium roopkundense RuG17
Subsystem of EMBL GEMs Cryobacterium roopkundense RuG17, a genome-scale metabolic model of Cryobacterium roopkundense RuG17. It holds 13 reactions and 17 genes.
The model file names no subsystems; reactions are grouped by the subsystem or pathway that their identifiers have in BiGG, VMH, KEGG or MetaCyc, so a group may be only a fragment of its pathway.

- L-Aspartate + ATP <-> 4-Phospho-L-aspartate + ADP in the cytosol. Aspartate kinase (EC 2.7.2.4), encoded by WP_035835454.1.
- L-Aspartate 4-semialdehyde + NADP+ + Phosphate <-> 4-Phospho-L-aspartate + H+ + NADPH in the cytosol. Aspartate-semialdehyde dehydrogenase (EC 1.2.1.11), encoded by WP_035835453.1.
- L-Allo-threonine + NADP+ <-> L-2-Amino-3-oxobutanoate + H+ + NADPH in the cytosol. L-allo-threonine dehydrogenase (EC 1.1.1.381), encoded by WP_035838345.1.
- L-Homoserine + NADP+ <-> L-Aspartate 4-semialdehyde + H+ + NADPH in the cytosol. Homoserine dehydrogenase (NADPH) (EC 1.1.1.3), encoded by WP_035838314.1.
- L-Aspartate 4-semialdehyde + Pyruvate -> 2,3-Dihydrodipicolinate + H+ + 2 H2O in the cytosol. Dihydrodipicolinate synthase, encoded by WP_035836445.1 or WP_035838745.1 or WP_084141683.1.
- 2,3-Dihydrodipicolinate + H+ + NADPH -> NADP+ + 2,3,4,5-Tetrahydrodipicolinate in the cytosol. Dihydrodipicolinate reductase (NADPH) (EC 1.3.1.26), encoded by WP_035836437.1.
- H2O + Succinyl-CoA + 2,3,4,5-Tetrahydrodipicolinate -> CoA + N-Succinyl-2-L-amino-6-oxoheptanedioate in the cytosol. Tetrahydrodipicolinate succinylase (EC 2.3.1.117), encoded by WP_035834721.1 or WP_035834820.1.
- 2-Oxoglutarate + N-Succinyl-LL-2,6-diaminoheptanedioate <-> L-Glutamate + N-Succinyl-2-L-amino-6-oxoheptanedioate in the cytosol. Succinyldiaminopimelate transaminase (EC 2.6.1.17), no gene assigned.
- ATP + L-Homoserine -> ADP + H+ + O-Phospho-L-homoserine in the cytosol. Homoserine kinase (EC 2.7.1.39), encoded by WP_035838312.1.
- H2O + O-Phospho-L-homoserine -> Phosphate + L-Threonine in the cytosol. Threonine synthase (EC 4.2.3.1), encoded by WP_052542516.1.
- H2O + N-Succinyl-LL-2,6-diaminoheptanedioate -> LL-2,6-Diaminoheptanedioate + Succinate in the cytosol. Succinyl-diaminopimelate desuccinylase (EC 3.5.1.18), encoded by WP_035834825.1 or WP_035837393.1 or WP_052542341.1.
- LL-2,6-Diaminoheptanedioate <-> Meso-2,6-Diaminoheptanedioate in the cytosol. Diaminopimelate epimerase (EC 5.1.1.7), encoded by WP_035835902.1.
- Meso-2,6-Diaminoheptanedioate + H+ -> CO2 + L-Lysine in the cytosol. Diaminopimelate decarboxylase (EC 4.1.1.20), encoded by WP_035838316.1.